Pathway: Ubiquitin mediated proteolysis - Epinephelus lanceolatus (giant grouper)
KEGG pathway ely04120
Organism: Epinephelus lanceolatus (giant grouper) (Eukaryotes > Animals > Fishes > other Teleostei)
The steps and any description are KEGG's general ones. This genome's genes are matched to them by orthology.
Class: Genetic Information Processing > Folding, sorting and degradation

Protein ubiquitination plays an important role in eukaryotic cellular processes. It mainly functions as a signal for 26S proteasome dependent protein degradation. The addition of ubiquitin to proteins being degraded is performed by a reaction cascade consisting of three enzymes, named E1 (ubiquitin activating enzyme), E2 (ubiquitin conjugating enzyme), and E3 (ubiquitin ligase). Each E3 has specificity to its substrate, or proteins to be targeted by ubiquitination. Many E3s are discovered in eukaryotes and they are classified into four types: HECT type, U-box type, single RING-finger type, and multi-subunit RING-finger type. Multi-subunit RING-finger E3s are exemplified by cullin-Rbx E3s and APC/C. They consist of a RING-finger-containing subunit (RBX1 or RBX2) that functions to bind E2s, a scaffold-like cullin molecule, adaptor proteins, and a target recognizing subunit that binds substrates.

Genes:
* 117254161: ubiquitin-conjugating enzyme E2 R [K02207; EC 2.3.2.23]
* ube2r2 (117256977): ubiquitin-conjugating enzyme E2 R [K02207; EC 2.3.2.23]
* cdc34b (117272309): ubiquitin-conjugating enzyme E2 R [K02207; EC 2.3.2.23]
* rps27a (117248815): ubiquitin-40S ribosomal protein S27a [K02977]
* skp1 (117262658): S-phase kinase-associated protein 1 [K03094]
* traf6 (117257648): TNF receptor-associated factor 6 [K03175; EC 2.3.2.27]
* uba7 (117256456): ubiquitin-like modifier-activating enzyme 1 [K03178; EC 6.2.1.45]
* uba1 (117258352): ubiquitin-like modifier-activating enzyme 1 [K03178; EC 6.2.1.45]
* 117264677: cullin-1 [K03347]
* anapc1 (117248542): anaphase-promoting complex subunit 1 [K03348]
* anapc2 (117267739): anaphase-promoting complex subunit 2 [K03349]
* cdc27 (117268824): cell division cycle protein 27 homolog isoform X1 [K03350]
* anapc4 (117253330): anaphase-promoting complex subunit 4 [K03351]
* anapc5 (117252494): anaphase-promoting complex subunit 5 [K03352]
* cdc16 (117249215): cell division cycle protein 16 homolog [K03353]
* anapc7 (117251967): anaphase-promoting complex subunit 7 [K03354]
* cdc23 (117272676): anaphase-promoting complex subunit 8 [K03355]
* anapc10 (117245985): anaphase-promoting complex subunit 10 [K03357]
* anapc11 (117255725): anaphase-promoting complex subunit 11 [K03358]
* cdc26 (144458779): anaphase-promoting complex subunit 12 [K03359]
* fbxw11a (117260997): F-box and WD-40 domain protein 1/11 [K03362]
* 117252604: LOW QUALITY PROTEIN: cell division cycle protein 20 homolog B-like [K03363]
* cdc20 (117263345): cell division cycle 20, cofactor of APC complex [K03363]
* rbx1 (117268068): E3 ubiquitin-protein ligase RBX1 [K03868; EC 2.3.2.32]
* cul3b (117260039): cullin 3 [K03869]
* 117272301: cullin 3 [K03869]
* cul2 (117264260): cullin 2 [K03870]
* vhl (117256262): von Hippel-Lindau disease tumor supressor [K03871]
* 117264453: elongin-C [K03872]
* 117247584: elongin-B [K03873]
* elob (117268561): elongin-B [K03873]
* skp2 (117269393): S-phase kinase-associated protein 2 isoform X1 [K03875]
* siah1 (117262555): E3 ubiquitin-protein ligase SIAH1 [K04506; EC 2.3.2.27]
* ube2j2 (117257518): ubiquitin-conjugating enzyme E2 J2 [K04554; EC 2.3.2.23]
* ube2g2 (117248590): ubiquitin-conjugating enzyme E2 G2 [K04555; EC 2.3.2.23]
* prkn (117247857): parkin [K04556; EC 2.3.2.31]
* ube2kb (117254941): ubiquitin-conjugating enzyme (huntingtin interacting protein 2) [K04649; EC 2.3.2.23]
* ube2ka (117261486): ubiquitin-conjugating enzyme (huntingtin interacting protein 2) [K04649; EC 2.3.2.23]
* 117255527: E3 ubiquitin-protein ligase SMURF2-like [K04678; EC 2.3.2.26]
* smurf1 (117268066): E3 ubiquitin-protein ligase SMURF1 isoform X1 [K04678; EC 2.3.2.26]
* smurf2 (117268230): E3 ubiquitin-protein ligase SMURF2 isoform X1 [K04678; EC 2.3.2.26]
* 117254893: suppressor of cytokine signaling 1 [K04694]
* socs1a (117268130): suppressor of cytokine signaling 1a [K04694]
* 117247553: suppressor of cytokine signaling 3 [K04696]
* socs3a (117267878): suppressor of cytokine signaling 3a [K04696]
* 117262264: E3 SUMO-protein ligase PIAS1 [K04706; EC 2.3.2.-]
* pias1b (117262788): E3 SUMO-protein ligase PIAS1 [K04706; EC 2.3.2.-]
* cbl (117259724): E3 ubiquitin-protein ligase CBL [K04707; EC 2.3.2.27]
* 117269000: E3 ubiquitin-protein ligase CBL [K04707; EC 2.3.2.27]
* xiap (117260567): E3 ubiquitin-protein ligase XIAP [K04725; EC 2.3.2.27]
* wwp2 (117262535): NEDD4-like E3 ubiquitin-protein ligase WWP2 [K05630; EC 2.3.2.26]
* itcha (117257099): E3 ubiquitin-protein ligase Itchy [K05632; EC 2.3.2.26]
* itchb (117258181): E3 ubiquitin-protein ligase Itchy [K05632; EC 2.3.2.26]
* wwp1 (117264618): NEDD4-like E3 ubiquitin-protein ligase WWP1 [K05633; EC 2.3.2.26]
* mdm2 (117249355): E3 ubiquitin-protein ligase Mdm2 [K06643; EC 2.3.2.27]
* ube2c (117256351): ubiquitin-conjugating enzyme E2 C [K06688; EC 2.3.2.23]
* ube2d1b (117247278): ubiquitin-conjugating enzyme E2 D [K06689; EC 2.3.2.23]
* 117248766: ubiquitin-conjugating enzyme E2 D [K06689; EC 2.3.2.23]
* 117249652: ubiquitin-conjugating enzyme E2 D2-like [K06689; EC 2.3.2.23]
* ube2d4 (117252810): ubiquitin-conjugating enzyme E2 D [K06689; EC 2.3.2.23]
* ube2d2 (117261087): ubiquitin-conjugating enzyme E2 D [K06689; EC 2.3.2.23]
* ube2d2l (117261277): ubiquitin-conjugating enzyme E2 D [K06689; EC 2.3.2.23]
* 117267132: ubiquitin-conjugating enzyme E2 D [K06689; EC 2.3.2.23]
* 117250077: midline 1 [K08285; EC 2.3.2.27]
* mid1 (117251141): midline 1 [K08285; EC 2.3.2.27]
* ubb (117263822): polyubiquitin-B isoform X1 [K08770]
* ubc (117269210): ubiquitin B/C [K08770]
* stub1 (117247723): STIP1 homology and U-box containing protein 1 [K09561; EC 2.3.2.27]
* 117268735: STIP1 homology and U-box containing protein 1 [K09561; EC 2.3.2.27]
* fbxo2 (117256669): F-box protein 2 [K10099]
* ddb2 (117262827): DNA damage-binding protein 2 [K10140]
* cop1 (117272472): E3 ubiquitin-protein ligase RFWD2 [K10143; EC 2.3.2.27]
* rchy1 (117251937): RING finger and CHY zinc finger domain-containing protein 1 [K10144; EC 2.3.2.27]
* 117245836: F-box and WD-40 domain protein 7 [K10260]
* fbxw7 (117255591): F-box and WD-40 domain protein 7 [K10260]
* fbxw8 (117252177): F-box and WD-40 domain protein 8 [K10264]
* fbxo4 (117252031): F-box protein 4 [K10291]
* si:rp71-68n21.9 (117250567): kelch-like protein 9/13 [K10447]
* klhl13 (117268727): kelch-like protein 9/13 [K10447]
* keap1b (117255169): kelch-like protein 19 [K10456]
* keap1a (117267125): kelch-like protein 19 [K10456]
* ercc8 (117252820): DNA excision repair protein ERCC-8 [K10570]
* det1 (117261651): de-etiolated-1 [K10571]
* ube2al (117250499): ubiquitin-conjugating enzyme E2 A [K10573; EC 2.3.2.23]
* ube2a (117260993): ubiquitin-conjugating enzyme E2 A [K10573; EC 2.3.2.23]
* ube2b (117267311): ubiquitin-conjugating enzyme E2 B [K10574; EC 2.3.2.23]
* ube2h (117249227): ubiquitin-conjugating enzyme E2 H [K10576; EC 2.3.2.23]
* 117262480: ubiquitin-conjugating enzyme E2 H [K10576; EC 2.3.2.23]
* ube2ib (117247448): ubiquitin-conjugating enzyme E2 I [K10577]
* 117268656: ubiquitin-conjugating enzyme E2 I [K10577]
* ube2j1 (117270581): ubiquitin-conjugating enzyme E2 J1 [K10578; EC 2.3.2.23]
* ube2m (117268617): ubiquitin-conjugating enzyme E2 M [K10579; EC 2.3.2.34]
* ube2nb (117249302): ubiquitin-conjugating enzyme E2 N [K10580; EC 2.3.2.23]
* ube2na (117261852): ubiquitin-conjugating enzyme E2 N [K10580; EC 2.3.2.23]
* ube2o (117255319): ubiquitin-conjugating enzyme E2 O [K10581; EC 2.3.2.24]
* ube2q1 (117256684): ubiquitin-conjugating enzyme E2 Q [K10582; EC 2.3.2.23]
* 117262353: ubiquitin-conjugating enzyme E2 Q [K10582; EC 2.3.2.23]
* ube2ql1 (117263867): ubiquitin-conjugating enzyme E2 Q [K10582; EC 2.3.2.23]
* ube2s (117265741): ubiquitin-conjugating enzyme E2 S [K10583; EC 2.3.2.23]
* ube2z (117268650): ubiquitin-conjugating enzyme E2 Z [K10585; EC 2.3.2.23]
* birc6 (117248613): baculoviral IAP repeat-containing protein 6 (apollon) [K10586; EC 2.3.2.23]
* 117250209: ubiquitin-protein ligase E3 A [K10587; EC 2.3.2.26]
* ube3a (117254254): ubiquitin-protein ligase E3 A [K10587; EC 2.3.2.26]
* ube3b (117252519): ubiquitin-protein ligase E3 B [K10588; EC 2.3.2.26]
* ube3c (117264828): ubiquitin-protein ligase E3 C [K10589; EC 2.3.2.26]
* trip12 (117259717): E3 ubiquitin-protein ligase TRIP12 [K10590; EC 2.3.2.26]
* nedd4a (117246033): E3 ubiquitin-protein ligase NEDD4 [K10591; EC 2.3.2.26]
* huwe1 (117258410): E3 ubiquitin-protein ligase HUWE1 [K10592; EC 2.3.2.26]
* ubr5 (117265616): E3 ubiquitin-protein ligase EDD1 [K10593; EC 2.3.2.26]
* herc2 (117254357): E3 ubiquitin-protein ligase HERC2 [K10595; EC 2.3.2.26]
* ube4a (117259955): ubiquitin conjugation factor E4 A [K10596; EC 2.3.2.27]
* ube4b (117258258): ubiquitin conjugation factor E4 B [K10597; EC 2.3.2.27]
* ppil2 (117253142): peptidyl-prolyl cis-trans isomerase-like 2 [K10598; EC 5.2.1.8]
* prpf19 (117260551): pre-mRNA-processing factor 19 [K10599; EC 2.3.2.27]
* ubox5 (117252214): U-box domain-containing protein 5 [K10600; EC 2.3.2.27]
* syvn1 (117260519): E3 ubiquitin-protein ligase synoviolin [K10601; EC 2.3.2.27]
* 117265702: E3 ubiquitin-protein ligase NHLRC1 [K10602; EC 2.3.2.27]
* aire (117263050): LOW QUALITY PROTEIN: autoimmune regulator [K10603]
* mgrn1b (117268652): E3 ubiquitin-protein ligase MGRN1 [K10604; EC 2.3.2.27]
* 117259116: LOW QUALITY PROTEIN: breast cancer type 1 susceptibility protein homolog [K10605; EC 2.3.2.27]
* fancl (117248534): E3 ubiquitin-protein ligase FANCL isoform X1 [K10606; EC 2.3.2.27]
* trim32 (117269509): tripartite motif-containing protein 32 [K10607; EC 2.3.2.27]
* trim37 (117270791): tripartite motif-containing protein 37 [K10608; EC 2.3.2.27]
* cul4a (117257184): cullin-4A [K10609]
* cul4b (117261097): cullin-4B [K10609]
* ddb1 (117256750): DNA damage-binding protein 1 [K10610]
* rnf7 (117260197): RING-box protein 2 [K10611]
* cul5b (117246591): cullin 5 [K10612]
* 117260006: cullin 5 [K10612]
* herc4 (117248104): E3 ubiquitin-protein ligase HERC4 [K10615; EC 2.3.2.26]
* sae1 (117259141): ubiquitin-like 1-activating enzyme E1 A [K10684; EC 6.2.1.45]
* uba2 (117262654): ubiquitin-like 1-activating enzyme E1 B [K10685; EC 6.2.1.45]
* uba3 (117256264): NEDD8-activating enzyme E1 [K10686; EC 6.2.1.64]
* 117258904: NEDD8-activating enzyme E1 [K10686; EC 6.2.1.64]
* ube2f (117251456): ubiquitin-conjugating enzyme E2 F [K10687; EC 2.3.2.34]
* flj11011l (117264823): ubiquitin-conjugating enzyme E2 W [K10688; EC 2.3.2.23, 2.3.2.25]
* uba6 (117255294): ubiquitin-activating enzyme E1-like protein 2 [K10699; EC 6.2.1.45]
* anapc13 (117261605): anaphase-promoting complex subunit 13 [K12456]
* nedd4l (117269384): E3 ubiquitin-protein ligase NEDD4-like [K13305; EC 2.3.2.26]
* birc2 (117266679): baculoviral IAP repeat-containing protein 2/3 [K16060]
* birc7 (117258401): baculoviral IAP repeat-containing protein 7/8 [K16061]
* pias2 (117252697): E3 SUMO-protein ligase PIAS2 [K16063; EC 2.3.2.-]
* pias4a (117254239): E3 SUMO-protein ligase PIAS4 [K16065; EC 2.3.2.27]
* ube2e1 (117263773): ubiquitin-conjugating enzyme E2 E1 isoform X1 [K20217; EC 2.3.2.23]
* 117263970: ubiquitin-conjugating enzyme E2 E2-like [K20217; EC 2.3.2.23]
* 117266453: ubiquitin-conjugating enzyme E2 E2 [K20217; EC 2.3.2.23]
* cblb (117270623): E3 ubiquitin-protein ligase CBL-B-B [K22517; EC 2.3.2.27]
* cblc (117265261): E3 ubiquitin-protein ligase CBL-C [K22518; EC 2.3.2.27]
* anapc15 (117259389): anaphase-promoting complex subunit 15 [K25228]
* anapc16 (117250663): anaphase-promoting complex subunit 16 [K25229]
